Regulation of lipolysis in adipocytes - Cavia porcellus (domestic guinea pig)
KEGG pathway cpoc04923
Organism: Cavia porcellus (domestic guinea pig) (Eukaryotes > Animals > Mammals > Rodents)
The steps and any description are KEGG's general ones. This genome's genes are matched to them by orthology.
Class: Organismal Systems > Endocrine system

[Interactions and regulation (reference wiring, genes placed by orthology)]
Corticosterone indirectly induces expression of Pnpla2.
Pnpla2 binds Abhd5.
Tshb/Cga activates Tshr.
Tshr activates 100732158 [GNAS]/100732436 [GNAS].
100732158 [GNAS]/100732436 [GNAS] activates Adcy1 group (Adcy1, Adcy2, Adcy3, Adcy4, Adcy5, Adcy6, Adcy7, Adcy8, Adcy9).
Adcy1 group activates 3',5'-Cyclic AMP.
3',5'-Cyclic AMP activates Prkacb/Prkaca.
Prkacb/Prkaca activates Plin1 and Lipe by phosphorylation.
L-Adrenaline activates Adrb1/Adrb2/Adrb3.
Adrb1/Adrb2/Adrb3 activates 100732158 [GNAS]/100732436 [GNAS].
L-Noradrenaline activates Adrb1/Adrb2/Adrb3.
Cidec binds Plin1.
100732353 [FABP4] binds Fatty acid.
Nppa activates Npr1.
Npr1 activates 3',5'-Cyclic GMP.
3',5'-Cyclic GMP activates Prkg1/Prkg2.
Prkg1/Prkg2 activates Plin1 and Lipe by phosphorylation.
Ins activates Insr.
Insr activates Irs1/Irs4.
Insr indirectly activates Plaat3/100731098 [PLA2G16].
Insr indirectly represses expression of Pnpla2.
Plaat3/100731098 [PLA2G16] activates Arachidonate.
Irs1/Irs4 activates Pik3cd group (Pik3cd, Pik3cb, Pik3ca, Pik3r1, Pik3r2, Pik3r3).
Pik3cd group indirectly activates Akt1/Akt2/Akt3.
Akt1/Akt2/Akt3 activates Pde3b.
Adenosine activates Adora1.
Adora1 activates Gnai1/Gnai2/Gnai3.
Gnai1/Gnai2/Gnai3 inhibits Adcy1 group.
Prostaglandin E2 activates Ptger3.
Ptger3 activates Gnai1/Gnai2/Gnai3.
Npy activates Npy1r.
Npy1r activates Gnai1/Gnai2/Gnai3.

[Genes]
Ptgs1 (100714030): prostaglandin G/H synthase 1 [K00509; EC 1.14.99.1]
Pik3cd (100720622): phosphatidylinositol 4,5-bisphosphate 3-kinase catalytic subunit delta isoform isoform X1 [K00922; EC 2.7.1.153]
Pik3cb (100727986): phosphatidylinositol 4,5-bisphosphate 3-kinase catalytic subunit beta isoform [K00922; EC 2.7.1.153]
Pik3ca (100735084): LOW QUALITY PROTEIN: phosphatidylinositol 4,5-bisphosphate 3-kinase catalytic subunit alpha isoform [K00922; EC 2.7.1.153]
Mgll (100723216): monoglyceride lipase [K01054; EC 3.1.1.23]
Pik3r1 (100730242): LOW QUALITY PROTEIN: phosphatidylinositol 3-kinase regulatory subunit alpha [K02649]
Pik3r2 (100734044): phosphatidylinositol 3-kinase regulatory subunit beta [K02649]
Pik3r3 (100734206): phosphatidylinositol 3-kinase regulatory subunit gamma isoform X1 [K02649]
Adrb1 (100379595): beta-1 adrenergic receptor [K04141]
Adrb2 (100722663): beta-2 adrenergic receptor [K04142]
Adrb3 (100135478): beta-3 adrenergic receptor [K04143]
Npy1r (100724720): neuropeptide Y receptor type 1 [K04204]
Tshr (100721620): thyrotropin receptor [K04249]
Ptger3 (100719742): prostaglandin E2 receptor EP3 subtype [K04260]
Adora1 (100135472): adenosine receptor A1 [K04265]
Prkacb (100712694): cAMP-dependent protein kinase catalytic subunit beta isoform X1 [K04345; EC 2.7.11.11]
Prkaca (100735694): cAMP-dependent protein kinase catalytic subunit alpha isoform X1 [K04345; EC 2.7.11.11]
Akt1 (100714724): RAC-alpha serine/threonine-protein kinase [K04456; EC 2.7.11.1]
Akt2 (100719925): RAC-beta serine/threonine-protein kinase [K04456; EC 2.7.11.1]
Akt3 (100724315): LOW QUALITY PROTEIN: RAC-gamma serine/threonine-protein kinase [K04456; EC 2.7.11.1]
Ins (100379579): insulin precursor [K04526]
Insr (100718484): insulin receptor isoform X1 [K04527; EC 2.7.10.1]
Gnai1 (100135528): guanine nucleotide-binding protein G(i) subunit alpha-1 [K04630]
Gnai2 (100135529): guanine nucleotide-binding protein G(i) subunit alpha-2 [K04630]
Gnai3 (100135530): guanine nucleotide-binding protein G(k) subunit alpha [K04630]
100732158: guanine nucleotide-binding protein G(s) subunit alpha [K04632]
100732436: guanine nucleotide-binding protein G(s) subunit alpha [K04632]
Npy (100724008): neuropeptide Y [K05232]
Tshb (100721947): thyrotropin subunit beta [K05251]
Lipe (100734974): hormone-sensitive lipase isoform X1 [K07188; EC 3.1.1.79]
Prkg1 (100734084): cGMP-dependent protein kinase 1 isoform X3 [K07376; EC 2.7.11.12]
Adcy1 (100715672): adenylate cyclase type 1 [K08041; EC 4.6.1.1]
Adcy2 (100731999): adenylate cyclase type 2 isoform X1 [K08042; EC 4.6.1.1]
Adcy3 (100725667): adenylate cyclase type 3 [K08043; EC 4.6.1.1]
Adcy4 (100715532): adenylate cyclase type 4 [K08044; EC 4.6.1.1]
Adcy5 (100714732): adenylate cyclase type 5 isoform X1 [K08045; EC 4.6.1.1]
Adcy6 (100731224): adenylate cyclase type 6 isoform X1 [K08046; EC 4.6.1.1]
Adcy7 (100726699): adenylate cyclase type 7 [K08047; EC 4.6.1.1]
Adcy8 (100722340): adenylate cyclase type 8 isoform X1 [K08048; EC 4.6.1.1]
Adcy9 (100717226): adenylate cyclase type 9 isoform X2 [K08049; EC 4.6.1.1]
Cga (100135499): glycoprotein hormones alpha chain [K08522]
100732353: fatty acid-binding protein 4, adipocyte [K08753]
Plin1 (100728074): perilipin-1 [K08768]
Aqp7 (100720148): aquaporin-7 isoform X1 [K08771]
Ptgs2 (100135607): prostaglandin G/H synthase 2 precursor [K11987; EC 1.14.99.1]
Npr1 (100728832): LOW QUALITY PROTEIN: atrial natriuretic peptide receptor 1 [K12323; EC 4.6.1.2]
Nppa (100135578): natriuretic peptide A [K12334]
Pde3b (100731540): LOW QUALITY PROTEIN: cGMP-inhibited 3',5'-cyclic phosphodiesterase B [K13296; EC 3.1.4.17]
Abhd5 (100735683): 1-acylglycerol-3-phosphate O-acyltransferase ABHD5 [K13699; EC 2.3.1.51]
Irs1 (100716939): insulin receptor substrate 1 [K16172]
Pnpla2 (100732516): LOW QUALITY PROTEIN: patatin-like phospholipase domain-containing protein 2 [K16816; EC 3.1.1.3]
Plaat3 (100723254): HRAS-like suppressor 3 [K16817; EC 3.1.1.32, 3.1.1.4]
100731098: HRAS-like suppressor 2 [K16817; EC 3.1.1.32, 3.1.1.4]
Irs4 (100717360): insulin receptor substrate 4 [K17446]
Prkg2 (100724794): cGMP-dependent protein kinase 2 isoform X1 [K19477; EC 2.7.11.12]
Cidec (100730322): cell death activator CIDE-C [K25878]
